Purine nucleoside salvage in Gemmata obscuriglobus

Class: Purine metabolism. Proteins placed by automatic annotation (unreviewed entries).

Other members. Genes: C1280_19600 (A0A2Z3GYX4), C1280_07080 (A0A2Z3H5B7), C1280_19690 (A0A2Z3H5Z8)
